spermine and spermidine degradation I

Organism: Medicago truncatula
Source: MtruncatulaCyc table of 20230103 (computationally predicted pathway/genome database)

Reactions in order:
1. acetyl-CoA + spermine => N1-acetylspermine + coenzyme A + H+ (EC 2.3.1.57; RXN-9939)
   enzyme: diamine N-acetyltransferase, encoded by MtrunA17_Chr5g0394640, MtrunA17_Chr5g0394634, MtrunA17_Chr5g0394621, MtrunA17_Chr1g0204971, MtrunA17_Chr1g0204951
2. N1-acetylspermine + dioxygen + H2O => spermidine + 3-acetamidopropanal + hydrogen peroxide (EC 1.5.3.13; RXN-9940)
   no enzyme is linked to this step in the database
3. spermine + dioxygen + H2O => spermidine + 3-aminopropanal + hydrogen peroxide (EC 1.5.3.17, 1.5.3.16; RXN-9015)
   enzyme: spermine oxidase, encoded by MtrunA17_Chr1g0155921, MtrunA17_Chr1g0171381, MtrunA17_Chr2g0299181, MtrunA17_Chr3g0089841, MtrunA17_Chr3g0095231, MtrunA17_Chr3g0100181, MtrunA17_Chr3g0109701, MtrunA17_Chr3g0142301, MtrunA17_Chr5g0442341, MtrunA17_Chr6g0484711, MtrunA17_Chr8g0360771
4. acetyl-CoA + spermidine => N1-acetylspermidine + H+ + coenzyme A (EC 2.3.1.57; SPERMACTRAN-RXN)
   enzyme: diamine N-acetyltransferase, encoded by MtrunA17_Chr5g0394640, MtrunA17_Chr5g0394634, MtrunA17_Chr5g0394621, MtrunA17_Chr1g0204971, MtrunA17_Chr1g0204951
   follows step 2
5. N1-acetylspermidine + dioxygen + H2O => putrescine + 3-acetamidopropanal + hydrogen peroxide (EC 1.5.3.13, 1.5.3.17; RXN-12091)
   enzyme: N1-acetylspermidine oxidase, encoded by MtrunA17_Chr1g0155921, MtrunA17_Chr1g0171381, MtrunA17_Chr2g0299181, MtrunA17_Chr3g0089841, MtrunA17_Chr3g0095231, MtrunA17_Chr3g0100181, MtrunA17_Chr3g0109701, MtrunA17_Chr3g0142301, MtrunA17_Chr5g0442341, MtrunA17_Chr6g0484711, MtrunA17_Chr8g0360771

Genes (16): MtrunA17_Chr5g0394640, MtrunA17_Chr5g0394634, MtrunA17_Chr5g0394621, MtrunA17_Chr1g0204971, MtrunA17_Chr1g0204951, MtrunA17_Chr1g0155921, MtrunA17_Chr1g0171381, MtrunA17_Chr2g0299181, MtrunA17_Chr3g0089841, MtrunA17_Chr3g0095231, MtrunA17_Chr3g0100181, MtrunA17_Chr3g0109701, MtrunA17_Chr3g0142301, MtrunA17_Chr5g0442341, MtrunA17_Chr6g0484711, MtrunA17_Chr8g0360771

Identifier: PWY-6117
Synonyms: polyamine degradation I
Pathway class: Spermine and Spermidine Degradation
Expected taxonomic range: Opisthokonta; Apicomplexa
References: PMID 13678416, 16756494, 15221502, 17371265

Summary (from the reference record of this pathway):
General Background Polyamines such as spermine and spermidine are required for normal cellular function through their interaction with cellular macromolecules. They are critical regulators of cell growth, differentiation and death. Their metabolism is complex and many mechanisms regulate their levels to maintain polyamine homeostasis, including transcriptional, translational and post-translational regulation. Polyamine research has been of particular interest in the development of drugs to treat parasitic infections and cancer. Polyamines are found in all forms of life with the exception of the Methanobacteriales and Halobacteriales orders of archaea. In eukaryotic cells, the three polyamines spermine, spermidine and putrescine are biosynthesized from L-arginine (via L-ornithine) and L-methionine (see pathways spermine biosynthesis, spermidine biosynthesis I and putrescine biosynthesis III). Their degradation has been described as a retroconversion (or counter-conversion) of the biosynthetic process. Reviewed in [PMID 13678416] and [PMID 16756494]. Also see putrescine degradation III. About This Pathway In mammalian cells, the main mechanism for spermine and spermidine degradation involves the use of acetyl-CoA to convert them to N1-acetylated derivatives in the cytosol (a rate-limiting, or regulatory step) controlled by the inducible enzyme spermidine/spermine N1-acetyltransferase. This is followed by oxidation of the N1-acetylated derivatives in perosxisomes by a peroxisomal polyamine oxidase that has a preference for acetylated substrates. In addition, a cytosolic spermine oxidase degrades spermine to spermidine. The 3-aminopropanal formed in this reaction is an intermediate in β-alanine biosynthesis (see β-alanine biosynthesis I and β-alanine biosynthesis). The metabolic fate of 3-acetamidopropanal is unclear, although it may be metabolized within peroxisomes by aldehyde and alcohol dehydrogenases and may give rise to β-alanine via EC 3.5.1.21 (reviewed in [PMID 15221502]). Hydrogen peroxide may be degraded by peroxisomal catalase. In addition to their retroconversion to spermidine or putrescine, the N1-acetylated derivatives are also be exported from normal cells into the extracellular environment, as is putrescine. However, they are found in high concentration inside cancer cells, which links altered polyamine metabolism with carcinogenesis. This is an active field of research. The direct conversion of spermine to spermidine without acetylation, via spermine oxidase, is a more recent discovery and its significance to polyamine metabolism is under investigation. Reviewed in [PMID 13678416, 16756494] and [PMID 17371265].
